phaeogem Hapterophycus canaliculatus MALE: zymosterol biosynthesis
Organism: Hapterophycus canaliculatus
4 reactions and 5 genes.

1. 4-methylsterol monooxygenase (RXN-13709)
   4α-methyl-zymosterol + 3 dioxygen + 6 a ferrocytochrome b5 + 5 H+ → 4α-carboxy-5α-cholesta-8,24-dien-3β-ol + 6 a ferricytochrome b5 + 4 H2O  (cytosol)
   Genes: H_canaliculatus_M_contigs28529_1_1

2. Lanosterol,NADPH:oxygen oxidoreductase (14-methyl cleaving) (RXN3O-130)
   lanosterol + 3 dioxygen + 3 a reduced [NADPH-hemoprotein reductase] → 4,4-dimethyl-5-α-cholesta-8,14,24-trien-3-β-ol + formate + 3 an oxidized [NADPH-hemoprotein reductase] + 4 H2O + H+  (cytosol)
   Genes: (H_canaliculatus_M_contigs32398_1_1) or (H_canaliculatus_M_contigs9829_2_1) or (H_canaliculatus_M_contigs32398_1_1 and H_canaliculatus_M_contigs9829_2_1)

3. 14-demethyllanosterol Δ14 reductase (RXN66-306)
   4,4-dimethyl-5-α-cholesta-8,14,24-trien-3-β-ol + NADPH + H+ → 14-demethyllanosterol + NADP+  (cytosol)
   Genes: (H_canaliculatus_M_contigs9006_1_1) or (H_canaliculatus_M_contigs380_2_2)

4. C-4 methylsterol oxidase (RXN-13712)
   14-demethyllanosterol + 3 dioxygen + 6 a ferrocytochrome b5 + 5 H+ → 4α-carboxy-4β-methyl-5α-cholesta-8,24-dien-3β-ol + 6 a ferricytochrome b5 + 4 H2O  (cytosol)
   Genes: H_canaliculatus_M_contigs28529_1_1

Genes: H_canaliculatus_M_contigs28529_1_1, H_canaliculatus_M_contigs32398_1_1, H_canaliculatus_M_contigs9829_2_1, H_canaliculatus_M_contigs9006_1_1, H_canaliculatus_M_contigs380_2_2